L-tryptophan biosynthesis in Oxynema acuminatum PCC 6304

Class: Amino-acid biosynthesis. Proteins placed by automatic annotation (unreviewed entries).

Sub-pathway: L-tryptophan from chorismate
Step 1 of 5: anthranilate synthase (EC 4.1.3.27). Genes: trpE (Oscil6304_5501, K9TQZ2)
  chorismate + L-glutamine = anthranilate + pyruvate + L-glutamate + H(+) [RHEA:21732]
Step 2 of 5: anthranilate phosphoribosyltransferase (EC 2.4.2.18). Genes: trpD (Oscil6304_0069, K9TBP6)
  N-(5-phospho-beta-D-ribosyl)anthranilate + diphosphate = 5-phospho-alpha-D-ribose 1-diphosphate + anthranilate [RHEA:11768]
Step 3 of 5: phosphoribosylanthranilate isomerase (EC 5.3.1.24). Genes: trpF (Oscil6304_2070, K9TGR9)
  N-(5-phospho-beta-D-ribosyl)anthranilate = 1-(2-carboxyphenylamino)-1-deoxy-D-ribulose 5-phosphate [RHEA:21540]
Step 4 of 5: indole-3-glycerol-phosphate synthase (EC 4.1.1.48). Genes: trpC (Oscil6304_0922, K9TF56)
  1-(2-carboxyphenylamino)-1-deoxy-D-ribulose 5-phosphate + H(+) = (1S,2R)-1-C-(indol-3-yl)glycerol 3-phosphate + CO2 + H2O [RHEA:23476]
Step 5 of 5: tryptophan synthase (EC 4.2.1.20). Genes: trpA (Oscil6304_1551, K9TFS5), trpB (Oscil6304_2285, K9THP8)
  (1S,2R)-1-C-(indol-3-yl)glycerol 3-phosphate + L-serine = D-glyceraldehyde 3-phosphate + L-tryptophan + H2O [RHEA:10532]
